Organism: Zea mays NC358
Source: MaizeGDB_E2P2_NC358 E2P2 pathway table (computationally predicted pathway/genome database)

Reaction steps:
1. S-adenosyl-L-methionine => 3 H+ + L-nicotianamine + 3 S-methyl-5'-thioadenosine (EC 2.5.1.43)
   enzyme: nicotianamine synthase, encoded by Zm00037ab014960, Zm00037ab014980, Zm00037ab053300, Zm00037ab220570, Zm00037ab335400, Zm00037ab399660, Zm00037ab399670, Zm00037ab399730, Zm00037ab399750, Zm00037ab399790

Genes (10): Zm00037ab014960, Zm00037ab014980, Zm00037ab053300, Zm00037ab220570, Zm00037ab335400, Zm00037ab399660, Zm00037ab399670, Zm00037ab399730, Zm00037ab399750, Zm00037ab399790

Pathway name: L-nicotianamine biosynthesis

Identifier: PWY-5957
Synonyms: NA biosynthesis
Pathway class: Secondary Metabolite Biosynthesis
Evidence in the reference record: experimental
References: PMID 14690510

Summary (from the reference record of this pathway):
L-nicotianamine (NA) is ubiquitous throughout the plant kingdom acting as general chelator and is implicated in the maintenance of Fe homeostasis. Several studies have shown that L-nicotianamine is involved in long distance transport of metal ions and is directly associated with the regulation of metal transfer within cells [PMID 12782722]. L-nicotianamine is present in all plant organs but is never secreted out. Thus, NA has a physiological role in iron-trafficking internally [PMID 10069850]. Studies with transgenic Nicotiana tabacum plants have shown that L-nicotianamine affects flower morphogenesis at very low concentrations, normal flower development requires higher NA concentrations. L-nicotianamine and iron are required for normal flower development [PMID 12782722].
